L-threonine biosynthesis in Plesiocystis pacifica SIR-1

Class: Amino-acid biosynthesis. Proteins placed by automatic annotation (unreviewed entries).

Sub-pathway: L-threonine from L-aspartate
Step 1 of 5: aspartate kinase (EC 2.7.2.4). Genes: PPSIR1_21799 (A6FXK7), PPSIR1_22354 (A6FXW8), PPSIR1_27898 (A6GJU4)
  L-aspartate + ATP = 4-phospho-L-aspartate + ADP [RHEA:23776]
Step 3 of 5: homoserine dehydrogenase (EC 1.1.1.3). Genes: PPSIR1_39250 (A6FXY0)
  L-homoserine + NADP(+) = L-aspartate 4-semialdehyde + NADPH + H(+) [RHEA:15761]
Step 4 of 5: homoserine kinase (EC 2.7.1.39). Genes: thrB (PPSIR1_22931, A6G2K9)
  L-homoserine + ATP = O-phospho-L-homoserine + ADP + H(+) [RHEA:13985]
